# Sulfur relay system - Paucibacter sediminis
KEGG pathway pais04122
Organism: Paucibacter sediminis (Prokaryotes > Bacteria > Betaproteobacteria > Roseateles)
Genes are placed on KEGG's reference pathway by orthology. The organism may not use every step.
Only part of this genome's gene assignments is listed here.
Class: Genetic Information Processing > Folding, sorting and degradation

Ubiquitin and ubiquitin-like proteins (Ubls) are signalling messengers that control many cellular functions, such as cell proliferation, apoptosis, and DNA repair. It is suggested that Ub-protein modification evolved from prokaryotic sulfurtransfer systems. Molybdenum cofactor (Moco) and thiamin are sulfur-containing cofactors whose biosynthesis includes a key sulfur transfer step that uses unique sulfur carrier proteins, MoaD and ThiS. Ubiquitin, MoaD, and ThiS are all structurally related proteins whose C-termini are activated through adenylation by homologous E1-like enzymes. s2T biosynthesis may share similar chemistry with Moco and thiamin synthesis. In Saccharomyces cerevisiae, Urm1 and Uba4 function as part of a ubl protein conjugation system, though they have sequence homology to bacterial sulfur-transfer enzymes and the ability to function in sulfur transfer.

## Genes
* mnmA (PFX98_05555): tRNA-uridine 2-sulfurtransferase [K00566; EC 2.8.1.13]
* thiS (PFX98_03475): sulfur carrier protein [K03154]
* PFX98_21810: MoaD/ThiS family protein [K03636]
* moaC (PFX98_05860): cyclic pyranopterin monophosphate synthase [K03637; EC 4.6.1.17]
* moaA (PFX98_16025): GTP 3',8-cyclase [K03639; EC 4.1.99.22]
* mog (PFX98_20370): molybdopterin adenylyltransferase [K03831; EC 2.7.7.75]
* PFX98_18260: sulfurtransferase TusA family protein [K04085; EC 2.8.1.-]
